beta-Alanine metabolism - Pseudoalteromonas issachenkonii
KEGG pathway pia00410
Organism: Pseudoalteromonas issachenkonii (Prokaryotes > Bacteria > other Gammaproteobacteria > Pseudoalteromonas)
Derived from the reference map by orthology, which does not show that the pathway is active here.
Only part of this genome's gene assignments is listed here.
Class: Metabolism > Metabolism of other amino acids

Reactions
  Propenoyl-CoA <=> 3-Hydroxypropionyl-CoA. 3-Hydroxypropionyl-CoA <=> Propenoyl-CoA + H2O (R03045, EC 4.2.1.17). Catalysed by 3-hydroxyacyl-CoA dehydrogenase / enoyl-CoA hydratase / 3-hydroxybutyryl-CoA epimerase: PI2015_1012.
